Energy Metabolism in Leptospira weilii serovar Topaz str LT2116
Subsystem of EMBL GEMs Leptospira weilii serovar Topaz str LT2116, a genome-scale metabolic model of Leptospira weilii serovar Topaz str LT2116. It holds 7 reactions and 6 genes.
The model file names no subsystems; reactions are grouped by the subsystem or pathway that their identifiers have in BiGG, VMH, KEGG or MetaCyc, so a group may be only a fragment of its pathway.

1. Quinon:iron(III) oxidoreductase
   2 Fe3+ [extracellular space] + Ubiquinol [cytosol] => 2 Fe2+ [extracellular space] + 2 H+ [extracellular space] + Ubiquinone [cytosol]

2. Flavodoxin : nadp reductase
   2 Flavodoxin reduced + H+ + NADH + 2 NADP+ <=> 2 Flavodoxin semi oxidized + NAD+ + 2 NADPH  (cytosol)

3. Ferredoxin NADPH linked hydrogenase
   2 H2 + NADP+ + Ferredoxin (oxidized form 4:2) <=> 3 H+ + NADPH + Ferredoxin (reduced form 4:2)  (cytosol)

4. NADH dehydrogenase
   3 H+ [cytosol] + NADH [cytosol] + Ubiquinone [cytosol] => NAD+ [cytosol] + 2 H+ [extracellular space] + Ubiquinol [cytosol]
   Genes: WP_004505792.1

5. Cytochrome-c oxidase (2 protons translocated) periplasm, EC 1.9.3.1
   4 H+ [cytosol] + 0.5 O2 [cytosol] + 2 Ferrocytochrome C [cytosol] => H2O [cytosol] + 2 H+ [periplasm] + 2 Ferricytochrome c [cytosol]
   Genes: WP_004505918.1 and WP_004508925.1 and WP_004508932.1 and WP_026054427.1

6. Cytochrome b Cytochrome c electron transfer
   Ferrocytochrome c C42H53FeN8O6S2 + Ferricytochrome c <=> Ferricytochrome b + Ferrocytochrome C  (cytosol)
   Genes: WP_036094170.1

7. Cytochrome b Menaquinone oxidoreductase
   Menaquinol 8 [cytosol] + 2 Ferricytochrome b [cytosol] => Menaquinone 8 [cytosol] + 2 H+ [periplasm] + 2 Ferrocytochrome c C42H53FeN8O6S2 [cytosol]